Organism: Trifolium pratense
Source: MapMan bin assignment (PLAZA 5.0)

Genes assigned to this bin (2):
- TPR.G15641
- TPR.G30655

MapMan bin: RNA biosynthesis > transcriptional regulation > transcriptional co-regulator (Pirin)
Identifier: 15.5.54
Parent bin: RNA biosynthesis > transcriptional regulation
